PpGpp biosynthesis in Paenibacillus lautus

Class: Purine metabolism. Proteins placed by automatic annotation (unreviewed entries).

Sub-pathway: ppGpp from GTP
Step 1 of 2: GTP diphosphokinase (EC 2.7.6.5). Genes: D5F53_21775 (A0A2A5LPE5)
  GTP + ATP = guanosine 3'-diphosphate 5'-triphosphate + AMP [RHEA:22088]

Not placed at a step:
Other members. Genes: D5F53_07265 (A0A385TKX3), D5F53_11075 (A0A385TRQ6)
